AGORA2 Bifidobacterium pseudocatenulatum ERR1204070: Glutamate metabolism
Organism: Bifidobacterium pseudocatenulatum ERR1204070
5 reactions and 7 genes.

reaction | equation | compartment | EC | gene rule | PMID
GLUR: glutamate racemase | D-Glutamate ⇌ L-glutamate | cytosol | 5.1.1.3 | ERR1204070.contigs.RAST.CDS.1307 | -
GLNS: Glutamine Synthetase | ATP + L-glutamate + Ammonium → ADP + L-glutamine + H+ + phosphate | cytosol | 6.3.1.2 | ERR1204070.contigs.RAST.CDS.1543 or ERR1204070.contigs.RAST.CDS.1360 | -
GLUN: glutaminase | L-glutamine + H2O → L-glutamate + Ammonium | cytosol | 1.4.1.13, 1.4.7.1, 3.5.1.2, 3.5.1.38, 4.3.3.6, 6.3.4.2, 6.3.5.2, 6.3.5.4, 6.3.5.5 | ERR1204070.contigs.RAST.CDS.1493 | -
GLUDy: glutamate dehydrogenase (NADP) | L-glutamate + H2O + NADP+ ⇌ 2-Oxoglutarate + H+ + NADPH + Ammonium | cytosol | 1.4.1.4 | ERR1204070.contigs.RAST.CDS.1273 | -
GLUOX: L-Glutamate:NADP+ oxidoreductase (transaminating) | 2 L-glutamate + NADP+ ⇌ 2-Oxoglutarate + L-glutamine + H+ + NADPH | cytosol | 1.4.1.13 | ERR1204070.contigs.RAST.CDS.1751 and ERR1204070.contigs.RAST.CDS.1752 | -